# Photosynthesis - antenna proteins - Cyanidioschyzon merolae
KEGG pathway cme00196
Organism: Cyanidioschyzon merolae (Eukaryotes > Plants > Red algae > Bangiophyceae)
Genes are placed on KEGG's reference pathway by orthology. The organism may not use every step.
Class: Metabolism > Energy metabolism

The chlorophyll-binding subunits of photosystems I and II are internal antenna light-harvesting proteins of oxygenic photosynthesis. The antenna proteins that exist in phycobilisomes in cyanobacteria and light-harvesting chlorophyll protein complexes in green plants act as peripheral antenna systems, enabling more efficient absorption of light energy.

Genes
* CYME_CMO250C: phycocyanin-associated rod linker protein, fragment [K02094]
* cpcA (CymeCp054): phycocyanin alpha subunit [K02284]
* cpcB (CymeCp055): phycocyanin beta subunit [K02285]
* CYME_CMJ043C: phycocyanobilin lyase alpha subunit [K02288; EC 4.4.1.32]
* CYME_CMJ044C: phycocyanobilin lyase beta subunit [K02289; EC 4.4.1.32]
* CYME_CMN234C: similar to chlorophyll a/b-binding protein, CP24 [K08907]
* CYME_CMQ142C: similar to light harvesting protein [K08910]
